Organism: Manihot esculenta
Source: MapMan bin assignment (MapMan store resource 540)

Genes assigned to this bin (2):
- LOC110607134 (ribonucleoside-diphosphate reductase large subunit)
- LOC110628467 (ribonucleoside-diphosphate reductase large subunit)

MapMan bin: Nucleotide metabolism > deoxynucleotides > biosynthesis > ribonucleoside-diphosphate reductase heterodimer > large subunit
Identifier: 6.3.1.1.1
Parent bin: Nucleotide metabolism > deoxynucleotides > biosynthesis > ribonucleoside-diphosphate reductase heterodimer
